A KEGG organism pathway
Organism: Phycodurus eques (leafy seadragon) (Eukaryotes > Animals > Fishes > other Teleostei)
Projected from a reference pathway through KEGG orthologs, so not all of it need apply to this organism.

## Interactions and regulation (reference wiring, genes placed by orthology)
- slc8a2b group (slc8a2b, slc8a1b, slc8a3, slc8a2a, slc8a4a, 133397650 [SLC8A], 133403708 [SLC8A]) is linked to Sodium cation and Calcium cation (relation type not given).
- Calcium cation is linked to plcd1a group (plcd1a, plcd4a, plcd3a, 133411214 [PLCD], 133417772 [PLCD]) and mcu (relation type not given).
- plcd1a group is linked to itpr1b group (itpr1b, itpr2, itpr3, 133408302 [ITPR1]) via D-myo-Inositol 1,4,5-trisphosphate.
- plcd1a group is linked to prkcaa group (prkcaa, prkcab, prkcbb, prkcg, 133403675 [PRKCB]) via Diacylglycerol.
- itpr1b group is linked to Calcium cation (relation type not given).
- prkcaa group is linked to Calcium cation (relation type not given).
- chrm3b group (chrm3b, chrm3a, chrm5a, chrm5b, adrb1, adrb2a, adrb3a, drd1b, hrh2b, htr4, htr5ab, htr7c, adora2aa, adora2ab, adora2b, drd5a, 133407633 [DRD1], 133404162 [HTR4], si:dkey-247m21.3, 133395233 [DRD5]) activates gnas group (gnas, 133408810 [GNAS], 133396369 [GNAL], 133411382 [GNAL]).
- gnas group activates adcy1a group (adcy1a, adcy2b, adcy2a, adcy3a, adcy7, adcy8, adcy9a, 133411174 [ADCY1], 133417375 [ADCY3], si:dkey-206f10.1, 133414441 [ADCY9]).
- adcy1a group is linked to prkacab group (prkacab, prkacba, prkacbb, prkacaa) via 3',5'-Cyclic AMP.
- atp2b1a group (atp2b1a, atp2b2, atp2b3b, 133402856 [ATP2B], 133409170 [ATP2B]) is linked to Calcium cation (relation type not given).
- stim1b/stim2b/133404755 [STIM1] activates orai1b/orai2/133399685 [ORAI1].
- orai1b/orai2/133399685 [ORAI1] is linked to Calcium cation (relation type not given).
- 133405264 [SLN] inhibits atp2a2a group (atp2a2a, atp2a2b, atp2a1, atp2a3, atp2a1l).
- atp2a2a group is linked to Calcium cation (relation type not given).
- The complex of vdac1 group (vdac1, vdac3, 133409845 [VDAC2], 133417608 [VDAC2], zgc:56235) + ppifa/ppifb + slc25a4/slc25a5/si:dkey-251i10.1 is linked to Calcium cation (relation type not given).
- tnnc1a group (tnnc1a, 133414378 [TNNC1], 133399272 [TNNC2], 133399277 [TNNC2]) is linked to Calcium cation (relation type not given).
- cacna1c group (cacna1c, cacna1db, cacna1da, cacna1fa, cacna1fb, 133402394 [CACNA1S], 133408910 [CACNA1S]) is linked to Calcium cation (relation type not given).
- cacna1c group activates ryr1b group (ryr1b, ryr2b, ryr2a, ryr3, 133415578 [RYR1], 133412675 [RYR3]).
- ryr1b group is linked to Calcium cation (relation type not given).
- cacna1ab group (cacna1ab, cacna1aa, cacna1bb, cacna1ea, 133411137 [CACNA1E]) is linked to Calcium cation (relation type not given).
- cacna1g group (cacna1g, cacna1ha, 133403676 [CACNA1I], 133414365 [CACNA1I]) is linked to Calcium cation (relation type not given).
- chrna11 group (chrna11, grin1b, grin1a, grin2aa, grin2bb, grin2ba, grin2ca, grin2da, grin2db, grin3a, grin3ba, p2rx1, p2rx2, p2rx3a, p2rx5, 133402043 [CHRNA7], 133403991 [CHRNA7], 133407392 [CHRNA7], 133416162 [CHRNA7], 133417764 [GRIN2C], 133413057 [P2RX3], 133405337 [P2RX5], 133400168 [P2RX7]) is linked to Calcium cation (relation type not given).
- phkg2 group (phkg2, phka1a, phkb, phka2, 133404930 [PHKG]) binds calm3a group (calm3a, calm2a, calml4a, calm1b, 133413241 [CALM]).
- calm3a group activates mylk4b group (mylk4b, mylk4a, mylk5, 133410432 [MYLK], 133417751 [MYLK]), pde1a/pde1cb/133408593 [PDE1] and adcy3a group (adcy1a, adcy3a, adcy8, 133411174 [ADCY1], 133417375 [ADCY3], si:dkey-206f10.1).
- calm3a group is linked to Calcium cation (relation type not given).
- calm3a group binds nos1.
- ppp3cca group (ppp3cca, ppp3r1b, ppp3r1a, 133398066 [PPP3C], 133407807 [PPP3C], 133413450 [PPP3C], 133415821 [PPP3C]) binds calm3a group.
- ppp3cca group activates nfatc1 group (nfatc1, nfatc2a, nfatc3a, nfatc4, 133401997 [NFATC1], 133409042 [NFATC2]) and tfeb by dephosphorylation.
- camk1da group (camk1da, camk1db, camk1b, camk1a, camk2b1, camk2d2, camk2g2, camk2b2, camk2a, 133408314 [CAMK1], 133411675 [CAMK1], 133417907 [CAMK2], si:ch73-60h1.1) binds calm3a group.
- egf group (egf, tgfa, pdgfab, pdgfba, pdgfd, pdgfc, fgf1a, fgf2, fgf7, fgf5, fgf6a, fgf20a, fgf8b, fgf22, fgf18a, fgf24, fgf16, fgf8a, fgf10a, fgf19, fgf21, fgf23, vegfaa, vegfba, vegfab, vegfc, vegfd, ngfa, ngfb, hgfa, hgfb, mst1, gdnfa, 133404330 [PDGFA], 133415954 [FGF1], 133396922 [FGF], 133400607 [FGF], 133408092 [FGF], 133399863 [GDNF]) activates egfra group (egfra, erbb2, erbb3b, erbb3a, pdgfra, pdgfrb, fgfr1a, fgfr2, fgfr3, fgfr4, flt1, kdrl, flt4, kdr, ntrk1, ntrk2a, ntrk2b, ntrk3b, met, mst1ra, mst1rb, ret, 133396747 [EGFR], 133405123 [ERBB4], 133410327 [ERBB4], 133415885 [PDGFRB], 133413432 [FGFR1], 133402598 [NTRK3]).
- egfra group activates plcg1/plcg2.
- plcg1/plcg2 is linked to itpr1b group via D-myo-Inositol 1,4,5-trisphosphate.
- plcg1/plcg2 is linked to prkcaa group via Diacylglycerol.
- f2r group (f2r, bdkrb2, bdkrb1, chrm3b, chrm2a, chrm3a, adra1aa, adra1d, hrh1, htr2cl1, htr2b, htr2aa, agtr1b, grpr, cckbra, cckbrb, ednraa, ednrba, ntsr1, tacr1a, tacr2, tacr3a, avpr1aa, oxtra, lhcgr, ptger1b, ptger3, ptgfr, tbxa2r, ptafr, trhrb, trhr2, ltb4r2b, grm1b, grm1a, grm5b, grm5a, 133413813 [F2R], 133413879 [ADRA1A], 133407647 [ADRA1B], 133416366 [ADRA1B], 133397877 [CCKAR], 133410506 [CXCR4], 133411479 [CXCR4], 133407935 [EDNRB], 133410449 [EDNRB], 133404051 [TACR3], 133409072 [OXTR], 133404231 [PTGER1], 133400937 [TRHR], 133401916 [TRHR], 133411719 [TRHR], 133408089 [CYSLTR1]) activates 133400075 [GNAQ] group (133400075 [GNAQ], 133413293 [GNAQ], 133406857 [GNA11], 133413257 [GNA11], 133400647 [GNA14], 133405968 [GNA15]).
- 133400075 [GNAQ] group activates plcb2 group (plcb2, plcb1l, 133397600 [PLCB], 133409831 [PLCB], 133416950 [PLCB]).
- plcb2 group is linked to itpr1b group via D-myo-Inositol 1,4,5-trisphosphate.
- plcb2 group is linked to prkcaa group via Diacylglycerol.
- plce1 is linked to itpr1b group via D-myo-Inositol 1,4,5-trisphosphate.
- plce1 is linked to prkcaa group via Diacylglycerol.
- plce1 is linked to 3',5'-Cyclic AMP (relation type not given).
- 133402467 [PLCZ] is linked to itpr1b group via D-myo-Inositol 1,4,5-trisphosphate.
- 133402467 [PLCZ] is linked to prkcaa group via Diacylglycerol.
- casq1b group (casq1b, casq1a, 133410446 [CASQ2], 133410693 [CASQ2]) binds the complex of unm_hu7910 + ryr1b group.
- ptk2bb/133411001 [PTK2B] is linked to Calcium cation (relation type not given).
- 133396678 [CD38] is linked to ryr1b group via Cyclic ADP-ribose.
- 133396678 [CD38] is linked to ATP and NADH (relation type not given).
- 133396678 [CD38] is linked to tpcn1/tpcn2 via Nicotinic acid adenine dinucleotide phosphate.
- tpcn1/tpcn2 is linked to Calcium cation (relation type not given).
- sphk2/133404333 [SPHK]/133414499 [SPHK] is linked to Sphingosine 1-phosphate (relation type not given).
- 1-Phosphatidyl-1D-myo-inositol 3,5-bisphosphate is linked to tpcn1/tpcn2 and mcoln2 group (mcoln2, mcoln3b, mcoln3a, 133403604 [MCOLN1], 133414756 [MCOLN1]) (relation type not given).
- mcoln2 group is linked to Calcium cation (relation type not given).
- itpkcb/itpka/itpkb is linked to Calcium cation (relation type not given).

## Genes
- 133395233: dopamine receptor D5 [K05840]
- adcy2b (133395411): adenylate cyclase type 2b isoform X1 [K08042; EC 4.6.1.1]
- nfatc1 (133395438): nuclear factor of activated T-cells, cytoplasmic 1 [K04446]
- chrna11 (133395570): cholinergic receptor, nicotinic, alpha 11 [K04809]
- trhrb (133395636): thyrotropin-releasing hormone receptor b [K04282]
- grin2da (133395867): glutamate receptor ionotropic, NMDA 2D isoform X1 [K05212]
- flt1 (133396297): vascular endothelial growth factor receptor 1 isoform X1 [K05096; EC 2.7.10.1]
- agtr1b (133396347): type-1 angiotensin II receptor [K04166]
- 133396369: guanine nucleotide-binding protein G(olf) subunit alpha [K04633]
- plcd1a (133396564): 1-phosphatidylinositol 4,5-bisphosphate phosphodiesterase delta-1a [K05857; EC 3.1.4.11]
- tacr2 (133396666): substance-K receptor isoform X1 [K04223]
- 133396678: ADP-ribosyl cyclase/cyclic ADP-ribose hydrolase 1 isoform X1 [K01242; EC 3.2.2.6, 2.4.99.20]
- unm_hu7910 (133396703): aspartyl/asparaginyl beta-hydroxylase isoform X1 [K00476; EC 1.14.11.16]
- htr5ab (133396729): 5-hydroxytryptamine (serotonin) receptor 5A, genome duplicate b [K04161]
- 133396747: melanoma receptor tyrosine-protein kinase-like isoform X1 [K04361; EC 2.7.10.1]
- 133396922: fibroblast growth factor [K04358]
- cacna1c (133397145): voltage-dependent L-type calcium channel subunit alpha-1C isoform X1 [K04850]
- nfatc3a (133397202): nuclear factor of activated T-cells, cytoplasmic 3 [K17333]
- camk1da (133397308): calcium/calmodulin-dependent protein kinase type 1D [K08794; EC 2.7.11.17]
- chrm2a (133397342): muscarinic acetylcholine receptor M2a [K04130]
- hgfa (133397395): hepatocyte growth factor a isoform X1 [K05460]
- atp2b1a (133397461): plasma membrane calcium-transporting ATPase 1 isoform X1 [K05850; EC 7.2.2.10]
- fgf23 (133397488): fibroblast growth factor 23 [K22428]
- 133397600: LOW QUALITY PROTEIN: 1-phosphatidylinositol 4,5-bisphosphate phosphodiesterase beta-3-like [K05858; EC 3.1.4.11]
- 133397650: LOW QUALITY PROTEIN: sodium/calcium exchanger 1-like [K05849]
- casq1b (133397663): calsequestrin-1b [K23468]
- adcy7 (133397769): adenylate cyclase type 7 isoform X1 [K08047; EC 4.6.1.1]
- phka1a (133397816): phosphorylase b kinase regulatory subunit alpha, skeletal muscle isoform isoform X1 [K07190]
- htr2cl1 (133397818): 5-hydroxytryptamine (serotonin) receptor 2C, G protein-coupled-like 1 [K04157]
- stim2b (133397821): stromal interaction molecule 2 isoform X1 [K18196]
- 133397877: cholecystokinin A receptor [K04194]
- 133398066: protein phosphatase 3 catalytic subunit alpha isoform X1 [K04348; EC 3.1.3.16]
- ntrk3b (133398119): NT-3 growth factor receptor [K05101; EC 2.7.10.1]
- phkb (133398572): phosphorylase b kinase regulatory subunit beta isoform X1 [K07190]
- ngfa (133398716): neurotrophin-7 [K02582]
- vegfc (133399149): vascular endothelial growth factor C isoform X1 [K05449]
- fgf19 (133399222): fibroblast growth factor 19 [K22603]
- tpcn2 (133399227): two pore channel protein 2 isoform X1 [K14077]
- 133399272: troponin C, skeletal muscle-like [K12042]
- 133399277: troponin C, skeletal muscle [K12042]
- vegfd (133399308): vascular endothelial growth factor D [K05449]
- grpr (133399309): gastrin-releasing peptide receptor [K04169]
- phka2 (133399318): phosphorylase b kinase regulatory subunit alpha, liver isoform isoform X1 [K07190]
- fgf7 (133399351): LOW QUALITY PROTEIN: fibroblast growth factor 7 [K04358]
- cacna1db (133399393): voltage-dependent L-type calcium channel subunit alpha-1D isoform X1 [K04851]
- tacr1a (133399478): tachykinin receptor 1a [K04222]
- htr7c (133399490): 5-hydroxytryptamine receptor 7 [K04163]
- gnas (133399614): guanine nucleotide-binding protein G(s) subunit alpha isoform X1 [K04632]
- grin1b (133399616): glutamate receptor ionotropic, NMDA 1b isoform X1 [K05208]
- nos1 (133399636): nitric oxide synthase, brain isoform X1 [K13240; EC 1.14.13.39]
- 133399685: calcium release-activated calcium channel protein 1-like [K16056]
- adra1aa (133399713): LOW QUALITY PROTEIN: adrenoceptor alpha 1Aa [K04135]
- adrb3a (133399742): adrenoceptor beta 3a [K04143]
- p2rx2 (133399793): P2X purinoceptor 2 [K05216]
- tpcn1 (133399801): two pore channel protein 1 isoform X1 [K16896]
- f2r (133399843): proteinase-activated receptor 1 isoform X1 [K03914]
- 133399863: glial cell derived neurotrophic factor [K05452]
- ntrk2a (133399870): neurotrophic tyrosine kinase, receptor, type 2a [K04360; EC 2.7.10.1]
- vdac3 (133399975): voltage-dependent anion-selective channel protein 3 [K15041]
- 133400075: guanine nucleotide-binding protein G(q) subunit alpha [K04634]
- camk2b1 (133400165): calcium/calmodulin-dependent protein kinase (CaM kinase) II beta 1 isoform X1 [K04515; EC 2.7.11.17]
- 133400168: P2X purinoceptor 7 [K05220]
- fgf5 (133400272): fibroblast growth factor 5 [K04358]
- ppp3cca (133400332): protein phosphatase 3, catalytic subunit, gamma isozyme, a isoform X1 [K04348; EC 3.1.3.16]
- atp2a2a (133400354): sarcoplasmic/endoplasmic reticulum calcium ATPase 2 isoform X1 [K05853; EC 7.2.2.10]
- adora2aa (133400358): adenosine A2a receptor a [K04266]
- fgfr1a (133400419): fibroblast growth factor receptor 1-A isoform X1 [K04362; EC 2.7.10.1]
- 133400607: fibroblast growth factor [K04358]
- 133400647: guanine nucleotide-binding protein subunit alpha-14 [K04636]
- 133400937: thyrotropin-releasing hormone receptor [K04282]
- vegfaa (133401100): vascular endothelial growth factor A-A [K05448]
- adcy3a (133401105): LOW QUALITY PROTEIN: adenylate cyclase type 3 [K08043; EC 4.6.1.1]
- cacna1fa (133401401): voltage-dependent L-type calcium channel subunit alpha-1D isoform X1 [K04853]
- prkcg (133401470): protein kinase C gamma type [K19663; EC 2.7.11.13]
- sphk2 (133401494): sphingosine kinase 2 isoform X1 [K04718; EC 2.7.1.91]
- adcy2a (133401813): adenylate cyclase type 2 isoform X1 [K08042; EC 4.6.1.1]
- ntrk1 (133401853): high affinity nerve growth factor receptor [K03176; EC 2.7.10.1]
- 133401916: thyrotropin-releasing hormone receptor [K04282]
- grin2db (133401938): glutamate receptor ionotropic, NMDA 2D [K05212]
- 133401997: nuclear factor of activated T-cells, cytoplasmic 1-like isoform X1 [K04446]
- 133402043: nicotinic acetylcholine receptor alpha-7 [K04809]
- erbb3b (133402191): receptor tyrosine-protein kinase erbB-3b [K05084; EC 2.7.10.1]
- 133402394: voltage-dependent calcium channel L type alpha-1S [K04857]
- 133402467: 1-phosphatidylinositol 4,5-bisphosphate phosphodiesterase zeta-1-like [K05861; EC 3.1.4.11]
- fgf6a (133402501): fibroblast growth factor 6a [K04358]
- 133402598: NT-3 growth factor receptor-like [K05101; EC 2.7.10.1]
- camk1db (133402844): calcium/calmodulin-dependent protein kinase 1Db isoform X1 [K08794; EC 2.7.11.17]
- 133402856: plasma membrane calcium-transporting ATPase 1-like isoform X1 [K05850; EC 7.2.2.10]
- plcg2 (133402913): 1-phosphatidylinositol 4,5-bisphosphate phosphodiesterase gamma-2 isoform X1 [K05859; EC 3.1.4.11]
- trhr2 (133402994): thyrotropin releasing hormone receptor 2 isoform X1 [K04282]
- itpr2 (133403056): inositol 1,4,5-trisphosphate receptor type 2 isoform X1 [K04959]
- hgfb (133403145): hepatocyte growth factor isoform X1 [K05460]
- avpr1aa (133403234): arginine vasopressin receptor 1Aa [K04226]
- met (133403286): hepatocyte growth factor receptor isoform X1 [K05099; EC 2.7.10.1]
- adcy9a (133403587): adenylate cyclase type 9 isoform X1 [K08049; EC 4.6.1.1]
- 133403604: mucolipin 1 [K04992]
- 133403675: LOW QUALITY PROTEIN: protein kinase C beta type-like [K19662; EC 2.7.11.13]
- 133403676: voltage-dependent calcium channel T type alpha-1I [K04856]
- ednraa (133403704): endothelin receptor type Aa isoform X1 [K04197]
- 133403708: sodium/calcium exchanger 1-like isoform X1 [K05849]
- ppp3r1b (133403799): calcineurin subunit B type 1b isoform X1 [K06268]
- camk2d2 (133403800): calcium/calmodulin-dependent protein kinase type II delta 2 chain isoform X1 [K04515; EC 2.7.11.17]
- slc25a4 (133403980): ADP/ATP translocase 1 [K05863]
- 133403991: nicotinic acetylcholine receptor alpha-7 [K04809]
- 133404051: tachykinin receptor 3 [K04224]
- prkacab (133404060): cAMP-dependent protein kinase catalytic subunit alpha [K04345; EC 2.7.11.11]
- tacr3a (133404096): tachykinin receptor 3a [K04224]
- adra1d (133404160): alpha-1A adrenergic receptor [K04137]
- 133404162: 5-hydroxytryptamine receptor 4 [K04160]
- 133404231: prostaglandin E receptor 1 [K04258]
- fgf20a (133404302): fibroblast growth factor 20a [K04358]
- 133404330: platelet-derived growth factor subunit A [K04359]
- 133404333: sphingosine kinase 1-like [K04718; EC 2.7.1.91]
- pdgfba (133404446): platelet-derived growth factor beta polypeptide a [K17386]
- grin2bb (133404453): glutamate receptor, ionotropic, N-methyl D-aspartate 2B, genome duplicate b [K05210]
- fgf8b (133404536): fibroblast growth factor 8b [K04358]
- cacna1ab (133404583): calcium channel, voltage-dependent, P/Q type, alpha 1A subunit, b isoform X1 [K04344]
- prkcaa (133404595): protein kinase C, alpha, a [K02677; EC 2.7.11.13]
- calm3a (133404714): calmodulin 3a (phosphorylase kinase, delta) isoform X1 [K02183]
- 133404755: stromal interaction molecule 1-like isoform X1 [K16059]
- grm5b (133404824): metabotropic glutamate receptor 5b [K04604]
- 133404930: phosphorylase b kinase gamma catalytic chain, skeletal muscle/heart isoform-like [K00871; EC 2.7.11.19]
- pdgfd (133404990): platelet-derived growth factor D [K05450]
- 133405123: receptor tyrosine-protein kinase erbB-4-like isoform X1 [K05085; EC 2.7.10.1]
- 133405264: sarcolipin [K22642]
- 133405337: P2X purinoceptor 5 [K05219]
- ryr1b (133405560): ryanodine receptor 1b [K04961]
- itpkcb (133405563): inositol-trisphosphate 3-kinase Cb [K00911; EC 2.7.1.127]
- slc8a2b (133405615): sodium/calcium exchanger 2b isoform X1 [K05849]
- 133405968: guanine nucleotide-binding protein subunit alpha-15 [K04637]
- prkacba (133405975): protein kinase, cAMP-dependent, catalytic, beta a isoform X1 [K04345; EC 2.7.11.11]
- kdr (133406030): vascular endothelial growth factor receptor 2 [K05098; EC 2.7.10.1]
- cckbra (133406032): cholecystokinin receptor-like [K04194]
- mcoln3b (133406151): mucolipin-3 [K04994]
- mylk4b (133406186): LOW QUALITY PROTEIN: myosin light chain kinase 2, skeletal/cardiac muscle [K00907; EC 2.7.11.18]
- adcy1a (133406201): LOW QUALITY PROTEIN: adenylate cyclase type 1 [K08041; EC 4.6.1.1]
- htr2b (133406213): 5-hydroxytryptamine receptor 2B [K04157]
- pdgfra (133406249): platelet-derived growth factor receptor alpha [K04363; EC 2.7.10.1]
- fgf22 (133406425): fibroblast growth factor 22 [K04358]
- mcoln2 (133406469): mucolipin-2 isoform X1 [K04993]
- ptger3 (133406516): prostaglandin E2 receptor EP3 subtype [K04260]
- ptgfr (133406535): prostaglandin F2-alpha receptor [K04262]
- cacna1ea (133406774): voltage-dependent calcium channel R type alpha-1E [K04852]
- tbxa2r (133406781): thromboxane A2 receptor [K04264]
- 133406857: guanine nucleotide-binding protein subunit alpha-11 [K04635]
- si:ch73-60h1.1 (133406865): calcium/calmodulin-dependent protein kinase type 1G isoform X1 [K05869; EC 2.7.11.17]
- cacna1fb (133407340): calcium channel, voltage-dependent, L type, alpha 1F subunit isoform X1 [K04853]
- vegfba (133407348): vascular endothelial growth factor A [K05448]
- egf (133407368): pro-epidermal growth factor [K04357]
- 133407392: nicotinic acetylcholine receptor alpha-7 [K04809]
- fgf18a (133407540): fibroblast growth factor 18a isoform X1 [K04358]
- pdgfrb (133407552): platelet-derived growth factor receptor beta [K05089; EC 2.7.10.1]
- adrb2a (133407565): adrenoceptor beta 2, surface a [K04142]
- fgf24 (133407566): fibroblast growth factor 24 isoform X1 [K04358]
- htr4 (133407613): 5-hydroxytryptamine receptor 4 isoform X1 [K04160]
- 133407633: dopamine receptor D1 [K04144]
- fgf1a (133407634): putative fibroblast growth factor 1 isoform X1 [K18496]
- 133407647: adrenergic receptor alpha-1B [K04136]
- kdrl (133407770): vascular endothelial growth factor receptor kdr-like isoform X1 [K05096; EC 2.7.10.1]
- 133407807: protein phosphatase 3 catalytic subunit alpha-like isoform X1 [K04348; EC 3.1.3.16]
- fgf16 (133407813): fibroblast growth factor 16 [K04358]
- pdgfc (133407885): platelet-derived growth factor C [K05450]
- flt4 (133407933): LOW QUALITY PROTEIN: vascular endothelial growth factor receptor 3 [K05097; EC 2.7.10.1]
- 133407935: endothelin receptor type B [K04198]
- p2rx3a (133408039): P2X purinoceptor 3a [K05217]
- 133408089: cysteinyl leukotriene receptor 1 [K04322]
- 133408092: fibroblast growth factor [K04358]
- slc25a5 (133408115): ADP/ATP translocase 2 [K05863]
- fgf2 (133408191): fibroblast growth factor 2 [K18497]
- erbb3a (133408295): receptor tyrosine-protein kinase erbB-3a [K05084; EC 2.7.10.1]
- 133408302: inositol 1,4,5-triphosphate receptor type 1 [K04958]
- 133408314: calcium/calmodulin-dependent protein kinase type 1D-like isoform X1 [K08794; EC 2.7.11.17]
- atp2b2 (133408417): plasma membrane calcium-transporting ATPase 2 isoform X1 [K05850; EC 7.2.2.10]
- oxtra (133408451): oxytocin receptor [K04229]
- 133408593: dual specificity calcium/calmodulin-dependent 3',5'-cyclic nucleotide phosphodiesterase 1B-like isoform X1 [K13755; EC 3.1.4.17]
- drd5a (133408630): D(1B) dopamine receptor [K05840]
- atp2b3b (133408633): plasma membrane calcium-transporting ATPase 3b isoform X1 [K05850; EC 7.2.2.10]
- camk1b (133408658): calcium/calmodulin-dependent protein kinase type 1 isoform X1 [K08794; EC 2.7.11.17]
- mst1ra (133408740): macrophage-stimulating protein receptor isoform X1 [K05100; EC 2.7.10.1]
- mst1 (133408782): hepatocyte growth factor-like protein [K23441]
- 133408810: guanine nucleotide-binding protein G(s) subunit alpha [K04632]
- 133408910: voltage-dependent calcium channel L type alpha-1S [K04857]
- tgfa (133408919): protransforming growth factor alpha [K08774]
- cacna1da (133408965): calcium channel, voltage-dependent, L type, alpha 1D subunit, a isoform X1 [K04851]
- hrh1 (133409023): LOW QUALITY PROTEIN: histamine H1 receptor [K04149]
- 133409042: nuclear factor of activated T-cells, cytoplasmic 2 [K17332]
- tfeb (133409065): transcription factor EB isoform X1 [K15590]
- camk1a (133409069): calcium/calmodulin-dependent protein kinase type 1 isoform X1 [K08794; EC 2.7.11.17]
- 133409072: oxytocin receptor [K04229]
- mst1rb (133409140): macrophage-stimulating protein receptor isoform X1 [K05100; EC 2.7.10.1]
- ngfb (133409141): nerve growth factor [K02582]
- 133409170: plasma membrane calcium-transporting ATPase 1-like isoform X1 [K05850; EC 7.2.2.10]
- itpr1b (133409234): inositol 1,4,5-trisphosphate receptor type 1 isoform X1 [K04958]
- lhcgr (133409395): lutropin-choriogonadotropic hormone receptor isoform X1 [K04248]
- ret (133409412): proto-oncogene tyrosine-protein kinase receptor Ret [K05126; EC 2.7.10.1]
- slc8a1b (133409566): sodium/calcium exchanger 1b isoform X1 [K05849]
- ppp3r1a (133409619): calcineurin subunit B type 1 [K06268]
- calm2a (133409720): calmodulin 2a (phosphorylase kinase, delta) [K02183]
- fgf8a (133409765): fibroblast growth factor 8 [K04358]
- 133409831: LOW QUALITY PROTEIN: 1-phosphatidylinositol 4,5-bisphosphate phosphodiesterase beta-1-like [K05858; EC 3.1.4.11]
- 133409845: voltage-dependent anion channel protein 2 [K15040]
- chrm3a (133410018): muscarinic acetylcholine receptor M3 [K04131]
- ryr2b (133410078): LOW QUALITY PROTEIN: ryanodine receptor 2 [K04962]
- mcu (133410133): calcium uniporter protein, mitochondrial isoform X1 [K20858]
- fgfr2 (133410174): fibroblast growth factor receptor 2 isoform X1 [K05093; EC 2.7.10.1]
- ppifa (133410189): peptidylprolyl isomerase Fa isoform X1 [K09565; EC 5.2.1.8]
- camk2g2 (133410203): calcium/calmodulin-dependent protein kinase type II subunit gamma isoform X1 [K04515; EC 2.7.11.17]
- 133410327: receptor tyrosine-protein kinase erbB-4-like isoform X1 [K05085; EC 2.7.10.1]
- 133410432: myosin light chain kinase, smooth muscle-like isoform X1 [K00907; EC 2.7.11.18]
- 133410446: calsequestrin 2 [K23445]
- 133410449: endothelin receptor type B [K04198]
- pde1a (133410496): dual specificity calcium/calmodulin-dependent 3',5'-cyclic nucleotide phosphodiesterase 1A [K13755; EC 3.1.4.17]
- 133410506: C-X-C chemokine receptor type 4 [K04189]
- cckbrb (133410554): cholecystokinin receptor [K04194]
- 133410693: calsequestrin 2 [K23445]
- plcd4a (133410991): 1-phosphatidylinositol 4,5-bisphosphate phosphodiesterase delta-4 [K05857; EC 3.1.4.11]
- 133411001: protein-tyrosine kinase 2-beta-like isoform X1 [K05871; EC 2.7.10.2]
- htr2aa (133411036): 5-hydroxytryptamine receptor 2A isoform X1 [K04157]
- 133411137: voltage-dependent calcium channel R type alpha-1E [K04852]
- 133411174: adenylate cyclase type 1-like isoform X1 [K08041; EC 4.6.1.1]
- mylk4a (133411176): myosin light chain kinase 2, skeletal/cardiac muscle [K00907; EC 2.7.11.18]
- 133411214: 1-phosphatidylinositol 4,5-bisphosphate phosphodiesterase delta-1-like [K05857; EC 3.1.4.11]
- adcy8 (133411300): adenylate cyclase type 8 isoform X1 [K08048; EC 4.6.1.1]
- egfra (133411354): epidermal growth factor receptor [K04361; EC 2.7.10.1]
- 133411382: guanine nucleotide-binding protein G(olf) subunit alpha [K04633]
- prkacbb (133411404): protein kinase, cAMP-dependent, catalytic, beta b isoform X1 [K04345; EC 2.7.11.11]
- pde1cb (133411455): dual specificity calcium/calmodulin-dependent 3',5'-cyclic nucleotide phosphodiesterase 1A isoform X1 [K13755; EC 3.1.4.17]
- 133411479: C-X-C chemokine receptor type 4 [K04189]
- itpr3 (133411488): inositol 1,4,5-trisphosphate receptor type 3 [K04960]
- mcoln3a (133411509): mucolipin-3 isoform X1 [K04994]
- 133411675: calcium/calmodulin-dependent protein kinase type 1D-like isoform X1 [K08794; EC 2.7.11.17]
- 133411719: thyrotropin-releasing hormone receptor [K04282]
- casq1a (133411992): calsequestrin-1a [K23468]
- ltb4r2b (133412032): leukotriene B4 receptor 2b isoform X1 [K04297]
- ednrba (133412038): endothelin receptor Ba [K04198]
- nfatc4 (133412114): nuclear factor of activated T-cells, cytoplasmic 4 [K17334]
- fgfr3 (133412419): fibroblast growth factor receptor 3 isoform X1 [K05094; EC 2.7.10.1]
- plcb2 (133412553): 1-phosphatidylinositol 4,5-bisphosphate phosphodiesterase beta-2 [K05858; EC 3.1.4.11]
- 133412675: ryanodine receptor 3 [K04963]
- grin3ba (133412680): glutamate receptor ionotropic, NMDA 3B [K05214]
- chrm5a (133412756): muscarinic acetylcholine receptor M5a [K04133]
- bdkrb2 (133412779): B2 bradykinin receptor [K03916]
- ntsr1 (133412814): neurotensin receptor type 1 [K04211]
- bdkrb1 (133413000): B1 bradykinin receptor isoform X1 [K03916]
- grm1b (133413028): metabotropic glutamate receptor 1b [K04603]
- 133413057: P2X purinoceptor 3 [K05217]
- slc8a3 (133413104): sodium/calcium exchanger 3 isoform X1 [K05849]
- nfatc2a (133413115): nuclear factor of activated T-cells, cytoplasmic 2 isoform X1 [K17332]
- ptafr (133413119): platelet-activating factor receptor isoform X1 [K04279]
- itpka (133413172): inositol-trisphosphate 3-kinase A [K00911; EC 2.7.1.127]
- 133413241: calmodulin isoform X1 [K02183]
- 133413257: guanine nucleotide-binding protein subunit alpha-11 [K04635]
- 133413293: guanine nucleotide-binding protein G(q) subunit alpha [K04634]
- atp2a2b (133413352): sarcoplasmic/endoplasmic reticulum calcium ATPase 2b [K05853; EC 7.2.2.10]
- grin1a (133413356): glutamate receptor ionotropic, NMDA 1a isoform X1 [K05208]
- 133413432: fibroblast growth factor receptor 1-A-like isoform X1 [K04362; EC 2.7.10.1]
- camk2b2 (133413439): calcium/calmodulin-dependent protein kinase type II subunit beta isoform X1 [K04515; EC 2.7.11.17]
- plcg1 (133413447): 1-phosphatidylinositol 4,5-bisphosphate phosphodiesterase gamma-1 isoform X1 [K01116; EC 3.1.4.11]
- 133413450: serine/threonine-protein phosphatase 2B catalytic subunit gamma isoform-like isoform X1 [K04348; EC 3.1.3.16]
- zgc:56235 (133413486): voltage-dependent anion-selective channel protein 2-like isoform X1 [K15041]
- orai1b (133413491): calcium release-activated calcium channel protein 1 isoform X1 [K16056]
- ntrk2b (133413559): neurotrophic tyrosine kinase, receptor, type 2b [K04360; EC 2.7.10.1]
- si:dkey-247m21.3 (133413669): 5-hydroxytryptamine receptor 4 [K04160]
- adora2ab (133413788): adenosine A2a receptor b [K04266]
- 133413813: coagulation factor II (thrombin) receptor [K03914]
- fgf10a (133413830): fibroblast growth factor 10a [K04358]
- 133413879: adrenergic receptor alpha-1A [K04135]
- grin3a (133414121): glutamate receptor ionotropic, NMDA 3A [K05213]
- gdnfa (133414184): glial cell line-derived neurotrophic factor isoform X1 [K05452]
- cacna1bb (133414234): voltage-dependent N-type calcium channel subunit alpha-1B isoform X1 [K04849]
- 133414365: voltage-dependent calcium channel T type alpha-1I [K04856]
- 133414378: LOW QUALITY PROTEIN: troponin C, slow skeletal and cardiac muscles-like [K05865]
- prkcab (133414406): protein kinase C alpha type isoform X1 [K02677; EC 2.7.11.13]
- cacna1ha (133414436): voltage-dependent T-type calcium channel subunit alpha-1I isoform X1 [K04855]
- 133414441: adenylate cyclase type 9-like isoform X1 [K08049; EC 4.6.1.1]
- 133414499: sphingosine kinase 1-like isoform X1 [K04718; EC 2.7.1.91]
- cacna1aa (133414507): voltage-dependent P/Q-type calcium channel subunit alpha-1A isoform X1 [K04344]
- grin2aa (133414571): glutamate receptor ionotropic, NMDA 2A [K05209]
- prkacaa (133414665): protein kinase, cAMP-dependent, catalytic, alpha, genome duplicate a isoform X1 [K04345; EC 2.7.11.11]
- prkcbb (133414687): protein kinase C beta type isoform X1 [K19662; EC 2.7.11.13]
- grin2ba (133414717): glutamate receptor ionotropic, NMDA 2B [K05210]
- 133414756: mucolipin 1 [K04992]
- grin2ca (133414765): glutamate receptor, ionotropic, N-methyl D-aspartate 2Ca [K05211]
- plcd3a (133414806): 1-phosphatidylinositol 4,5-bisphosphate phosphodiesterase delta-3-A isoform X1 [K05857; EC 3.1.4.11]
- ptger1b (133414841): prostaglandin E receptor 1b (subtype EP1) [K04258]
- atp2a1 (133414881): sarcoplasmic/endoplasmic reticulum calcium ATPase 1 isoform X1 [K05853; EC 7.2.2.10]
- mylk5 (133415023): myosin light chain kinase, smooth muscle isoform X1 [K00907; EC 2.7.11.18]
- pdgfab (133415223): platelet-derived growth factor alpha polypeptide b [K04359]
- 133415578: ryanodine receptor 1 [K04961]
- si:dkey-251i10.1 (133415605): ADP/ATP translocase 3 [K05863]
- adora2b (133415656): adenosine receptor A2b isoform X1 [K04267]
- fgfr4 (133415690): LOW QUALITY PROTEIN: fibroblast growth factor receptor 4 [K05095; EC 2.7.10.1]
- slc8a2a (133415724): sodium/calcium exchanger 2a [K05849]
- slc8a4a (133415814): solute carrier family 8 member 4a isoform X1 [K05849]
- 133415821: protein phosphatase 3 catalytic subunit alpha-like isoform X1 [K04348; EC 3.1.3.16]
- 133415885: platelet-derived growth factor receptor beta-like [K05089; EC 2.7.10.1]
- stim1b (133415919): stromal interaction molecule 1b isoform X1 [K16059]
- 133415954: fibroblast growth factor 1 [K18496]
- drd1b (133416152): dopamine receptor D1b [K04144]
- 133416162: nicotinic acetylcholine receptor alpha-7 [K04809]
- tnnc1a (133416164): troponin C type 1a (slow) [K05865]
- calml4a (133416190): calmodulin-like protein 4a [K02183]
- orai2 (133416232): protein orai-2 [K16057]
- vdac1 (133416250): voltage-dependent anion-selective channel protein 1 [K05862]
- p2rx5 (133416312): P2X purinoceptor 5 [K05219]
- 133416366: adrenergic receptor alpha-1B [K04136]
- hrh2b (133416386): histamine receptor H2b [K04150]
- p2rx1 (133416456): P2X purinoceptor 1 isoform X1 [K05215]
- camk2a (133416464): calcium/calmodulin-dependent protein kinase type II subunit alpha isoform X1 [K04515; EC 2.7.11.17]
- grm5a (133416507): glutamate receptor, metabotropic 5a [K04604]
- atp2a3 (133416508): sarcoplasmic/endoplasmic reticulum calcium ATPase 1 isoform X1 [K05853; EC 7.2.2.10]
- grm1a (133416788): metabotropic glutamate receptor 1 isoform X1 [K04603]
- plcb1l (133416892): 1-phosphatidylinositol 4,5-bisphosphate phosphodiesterase beta-1 isoform X1 [K05858; EC 3.1.4.11]
- vegfab (133416936): vascular endothelial growth factor Ab isoform X1 [K05448]
- 133416950: 1-phosphatidylinositol 4,5-bisphosphate phosphodiesterase beta-4-like [K05858; EC 3.1.4.11]
- si:dkey-206f10.1 (133417224): adenylate cyclase type 8 [K08048; EC 4.6.1.1]
- ptk2bb (133417259): protein tyrosine kinase 2 beta, b [K05871; EC 2.7.10.2]
- 133417375: adenylate cyclase type 3-like [K08043; EC 4.6.1.1]
- ryr3 (133417411): ryanodine receptor 3 [K04963]
- chrm5b (133417412): muscarinic acetylcholine receptor M5b [K04133]
- itpkb (133417428): inositol-trisphosphate 3-kinase B [K00911; EC 2.7.1.127]
- calm1b (133417437): calmodulin-1b [K02183]
- ryr2a (133417542): ryanodine receptor 2 isoform X1 [K04962]
- adrb1 (133417573): beta-1 adrenergic receptor [K04141]
- cacna1g (133417578): voltage-dependent T-type calcium channel subunit alpha-1G isoform X1 [K04854]
- ppifb (133417596): peptidyl-prolyl cis-trans isomerase F, mitochondrial isoform X1 [K09565; EC 5.2.1.8]
- phkg2 (133417600): phosphorylase b kinase gamma catalytic chain, liver/testis isoform [K00871; EC 2.7.11.19]
- 133417608: voltage-dependent anion channel protein 2 [K15040]
- erbb2 (133417636): receptor tyrosine-protein kinase erbB-2 isoform X1 [K05083; EC 2.7.10.1]
- 133417751: myosin light chain kinase, smooth muscle-like isoform X1 [K00907; EC 2.7.11.18]
- 133417764: glutamate receptor ionotropic, NMDA 2C [K05211]
- 133417772: 1-phosphatidylinositol 4,5-bisphosphate phosphodiesterase delta-3-A-like [K05857; EC 3.1.4.11]
- chrm3b (133417865): muscarinic acetylcholine receptor M1 [K04129]
- 133417907: calcium/calmodulin-dependent protein kinase type II subunit gamma-like isoform X1 [K04515; EC 2.7.11.17]
- plce1 (133417918): 1-phosphatidylinositol 4,5-bisphosphate phosphodiesterase epsilon-1 isoform X1 [K05860; EC 3.1.4.11]
- fgf21 (133418131): fibroblast growth factor 21 [K22429]
- atp2a1l (133418197): ATPase sarcoplasmic/endoplasmic reticulum Ca2+ transporting 1, like [K05853; EC 7.2.2.10]

## Compounds on the reference map, across all species
ATP; NADH; Calcium cation; Diacylglycerol; 3',5'-Cyclic AMP; D-myo-Inositol 1,4,5-trisphosphate; Sodium cation; Sphingosine 1-phosphate; 1-Phosphatidyl-1D-myo-inositol 3,5-bisphosphate; Cyclic ADP-ribose; Nicotinic acid adenine dinucleotide phosphate

This pathway is Calcium signaling pathway - Phycodurus eques (leafy seadragon).
KEGG pathway pee04020
Class: Environmental Information Processing > Signal transduction

Ca2+ that enters the cell from the outside is a principal source of signal Ca2+. Entry of Ca2+ is driven by the presence of a large electrochemical gradient across the plasma membrane. Cells use this external source of signal Ca2+ by activating various entry channels with widely different properties. The voltage-operated channels (VOCs) are found in excitable cells and generate the rapid Ca2+ fluxes that control fast cellular processes. There are many other Ca2+-entry channels, such as the receptor-operated channels (ROCs), for example the NMDA (N-methyl-D-aspartate) receptors (NMDARs) that respond to glutamate. There also are second-messenger-operated channels (SMOCs) and store-operated channels (SOCs). The other principal source of Ca2+ for signalling is the internal stores that are located primarily in the endoplasmic/sarcoplasmic reticulum (ER/SR), in which inositol-1,4,5-trisphosphate receptors (IP3Rs) or ryanodine receptors (RYRs) regulate the release of Ca2+. The principal activator of these channels is Ca2+ itself and this process of Ca2+-induced Ca2+ release is central to the mechanism of Ca2+ signalling. Various second messengers or modulators also control the release of Ca2+. IP3, which is generated by pathways using different isoforms of phospholipase C (PLCbeta, delta, epsilon, gamma and zeta), regulates the IP3Rs. Cyclic ADP-ribose (cADPR) releases Ca2+ via RYRs. Nicotinic acid adenine dinucleotide phosphate (NAADP) may activate a distinct Ca2+ release mechanism on separate acidic Ca2+ stores. Ca2+ release via the NAADP-sensitive mechanism may also feedback onto either RYRs or IP3Rs. cADPR and NAADP are generated by CD38. This enzyme might be sensitive to the cellular metabolism, as ATP and NADH inhibit it. The influx of Ca2+ from the environment or release from internal stores causes a very rapid and dramatic increase in cytoplasmic calcium concentration, which has been widely exploited for signal transduction. Some proteins, such as troponin C (TnC) involved in muscle contraction, directly bind to and sense Ca2+. However, in other cases Ca2+ is sensed through intermediate calcium sensors such as calmodulin (CALM).

## Related pathways
- MAPK signaling pathway; Phosphatidylinositol signaling system; Apoptosis
